Phospholipid metabolism in Massilia yuzhufengensis

Class: Lipid metabolism. Proteins placed by automatic annotation (unreviewed entries).

Member: acyl phosphate:glycerol-3-phosphate acyltransferase (EC 2.3.1.275). Genes: plsY (SAMN05216204_13726, A0A1I1V8C9)
  an acyl phosphate + sn-glycerol 3-phosphate = a 1-acyl-sn-glycero-3-phosphate + phosphate [RHEA:34075]
Member: phosphate acyltransferase (EC 2.3.1.274). Genes: plsX (SAMN05216204_12528, A0A1I1SC05)
  a fatty acyl-[ACP] + phosphate = an acyl phosphate + holo-[ACP] [RHEA:42292]
